L-arginine biosynthesis in Micromonospora citrea

Class: Amino-acid biosynthesis. Proteins placed by automatic annotation (unreviewed entries).

Sub-pathway: N(2)-acetyl-L-ornithine from L-glutamate
Step 1 of 4: amino-acid N-acetyltransferase (EC 2.3.1.1); glutamate N-acetyltransferase (EC 2.3.1.35). Genes: argJ (GA0070606_1013, A0A1C6TXL7)
  L-glutamate + acetyl-CoA = N-acetyl-L-glutamate + CoA + H(+) [RHEA:24292]
  N(2)-acetyl-L-ornithine + L-glutamate = N-acetyl-L-glutamate + L-ornithine [RHEA:15349]
Step 2 of 4: acetylglutamate kinase (EC 2.7.2.8). Genes: argB (GA0070606_1012, A0A1C6TXP9)
  N-acetyl-L-glutamate + ATP = N-acetyl-L-glutamyl 5-phosphate + ADP [RHEA:14629]
Step 3 of 4: N-acetyl-gamma-glutamyl-phosphate reductase (EC 1.2.1.38). Genes: argC (GA0070606_1014, A0A1C6TXW6)
  N-acetyl-L-glutamate 5-semialdehyde + phosphate + NADP(+) = N-acetyl-L-glutamyl 5-phosphate + NADPH + H(+) [RHEA:21588]
Step 4 of 4: acetylornithine transaminase (EC 2.6.1.11). Genes: argD (GA0070606_1011, A0A1C6TY58)
  N(2)-acetyl-L-ornithine + 2-oxoglutarate = N-acetyl-L-glutamate 5-semialdehyde + L-glutamate [RHEA:18049]

Sub-pathway: carbamoyl phosphate from bicarbonate
Step 1 of 1: carbamoyl-phosphate synthase (glutamine-hydrolyzing) (EC 6.3.5.5). Genes: carA (GA0070606_1063, A0A1C6TYQ2)
  hydrogencarbonate + L-glutamine + 2 ATP + H2O = carbamoyl phosphate + L-glutamate + 2 ADP + phosphate + 2 H(+) [RHEA:18633]
  L-glutamine + H2O = L-glutamate + NH4(+) [RHEA:15889]
Step 1 of 1: carbamoyl-phosphate synthase (glutamine-hydrolyzing) (EC 6.3.5.5); carbamoyl-phosphate synthase (ammonia) (EC 6.3.4.16). Genes: carB (GA0070606_1062, A0A1C6TZ28)
  hydrogencarbonate + L-glutamine + 2 ATP + H2O = carbamoyl phosphate + L-glutamate + 2 ADP + phosphate + 2 H(+) [RHEA:18633]
  hydrogencarbonate + NH4(+) + 2 ATP = carbamoyl phosphate + 2 ADP + phosphate + 2 H(+) [RHEA:18029]

Sub-pathway: L-arginine from L-ornithine and carbamoyl phosphate
Step 2 of 3: argininosuccinate synthase (EC 6.3.4.5). Genes: argG (GA0070606_1008, A0A1C6TXI7), argG (GA0070606_5268, A0A1C6VV12)
  L-citrulline + L-aspartate + ATP = 2-(N(omega)-L-arginino)succinate + AMP + diphosphate + H(+) [RHEA:10932]
Step 3 of 3: argininosuccinate lyase (EC 4.3.2.1). Genes: argH (GA0070606_1007, A0A1C6TXS9)
  2-(N(omega)-L-arginino)succinate = fumarate + L-arginine [RHEA:24020]

Not placed at a step:
Other members. Genes: argR (GA0070606_1009, A0A1C6TY33)
